UDP-N-acetyl-alpha-D-glucosamine biosynthesis in Bipolaris victoriae FI3

Class: Nucleotide-sugar biosynthesis. Proteins placed by automatic annotation (unreviewed entries).

Sub-pathway: N-acetyl-alpha-D-glucosamine 1-phosphate from alpha-D-glucosamine 6-phosphate (route I)
Step 1 of 2: glucosamine-phosphate N-acetyltransferase (EC 2.3.1.4). Genes: COCVIDRAFT_24182 (W7EGV3)
  D-glucosamine 6-phosphate + acetyl-CoA = N-acetyl-D-glucosamine 6-phosphate + CoA + H(+) [RHEA:10292]
Step 2 of 2: phosphoacetylglucosamine mutase (EC 5.4.2.3). Genes: COCVIDRAFT_100900 (W7EE10)
  N-acetyl-alpha-D-glucosamine 1-phosphate = N-acetyl-D-glucosamine 6-phosphate [RHEA:23804]

Sub-pathway: alpha-D-glucosamine 6-phosphate from D-fructose 6-phosphate
Step 1 of 1: glutamine--fructose-6-phosphate transaminase (isomerizing) (EC 2.6.1.16). Genes: COCVIDRAFT_33493 (W7EN96)
  D-fructose 6-phosphate + L-glutamine = D-glucosamine 6-phosphate + L-glutamate [RHEA:13237]

Not placed at a step:
Other members. Genes: COCVIDRAFT_27901 (W7E556)
